L-methionine biosynthesis via de novo pathway in Alteromonas pelagimontana

Class: Amino-acid biosynthesis. Proteins placed by automatic annotation (unreviewed entries).

Sub-pathway: L-homoserine from L-aspartate
Step 1 of 3: aspartate kinase (EC 2.7.2.4). Genes: lysC (CA267_005560, A0A6M4MAT4)
  L-aspartate + ATP = 4-phospho-L-aspartate + ADP [RHEA:23776]
Step 1 of 3: aspartate kinase (EC 2.7.2.4); homoserine dehydrogenase (EC 1.1.1.3). Genes: thrA (CA267_004400, A0A6M4MA53)
  L-aspartate + ATP = 4-phospho-L-aspartate + ADP [RHEA:23776]
  L-homoserine + NAD(+) = L-aspartate 4-semialdehyde + NADH + H(+) [RHEA:15757]
  L-homoserine + NADP(+) = L-aspartate 4-semialdehyde + NADPH + H(+) [RHEA:15761]
Step 2 of 3: aspartate-semialdehyde dehydrogenase (EC 1.2.1.11). Genes: asd (CA267_016460, A0A6M4MH29)
  L-aspartate 4-semialdehyde + phosphate + NADP(+) = 4-phospho-L-aspartate + NADPH + H(+) [RHEA:24284]

Sub-pathway: O-succinyl-L-homoserine from L-homoserine
Step 1 of 1: homoserine O-succinyltransferase (EC 2.3.1.46). Genes: metA (CA267_014480, A0A6M4MFJ8)
  L-homoserine + succinyl-CoA = O-succinyl-L-homoserine + CoA [RHEA:22008]
